MapMan bin: Protein biosynthesis > ribosome biogenesis > large ribosomal subunit (LSU) > LSU processome > pre-60S ribosomal subunit nuclear assembly > regulatory GTPase (NOG1)
Species: Dioscorea dumetorum
Database: MapMan bin assignment (PLAZA 5.0)
Identifier: 17.1.2.2.1.14
Parent bin: Protein biosynthesis > ribosome biogenesis > large ribosomal subunit (LSU) > LSU processome > pre-60S ribosomal subunit nuclear assembly

Genes assigned to this bin (5):
- DDU250G0014
- DDU251G0016
- DDU521G0474
- DDU587G0015
- DDU613G0393
